Lipoprotein biosynthesis (signal peptide cleavage) in Mycolicibacterium psychrotolerans

Class: Protein modification. Proteins placed by automatic annotation (unreviewed entries).

Other members. Genes: lspA (MPSYJ_39180, A0A7I7MF96)
